Organism: Physcomitrium patens
Source: MapMan bin assignment (PLAZA 5.0)

Genes assigned to this bin (2):
- LOC112293615 (F-box protein At3g54460)
- LOC112295616 (uncharacterized LOC112295616)

MapMan bin: Chromatin organisation > nucleosome remodeling > other chromatin remodeling activities > SSO1653-like group > chromatin remodeling factor (SHPRH)
Identifier: 12.4.8.2.1
Parent bin: Chromatin organisation > nucleosome remodeling > other chromatin remodeling activities > SSO1653-like group
